A KEGG organism pathway
Organism: Serratia quinivorans (Prokaryotes > Bacteria > Enterobacteria > Serratia)
Derived from the reference map by orthology, which does not show that the pathway is active here.
Only part of this genome's gene assignments is listed here.

Reactions:
* di-trans,poly-cis-Undecaprenyl diphosphate => di-trans,poly-cis-Undecaprenyl phosphate. di-trans,poly-cis-Undecaprenyl diphosphate + H2O <=> di-trans,poly-cis-Undecaprenyl phosphate + Orthophosphate (R05627, EC 3.6.1.27). Catalysed by undecaprenyl-diphosphatase: E4343_19315; undecaprenyl-diphosphatase: ybjG (E4343_07950).
* UDP-N-acetyl-D-glucosamine + di-trans,poly-cis-Undecaprenyl phosphate => N-Acetyl-alpha-D-glucosaminyl-diphospho-ditrans,octacis-undecaprenol. UDP-N-acetyl-D-glucosamine + di-trans,poly-cis-Undecaprenyl phosphate <=> N-Acetyl-alpha-D-glucosaminyl-diphospho-ditrans,octacis-undecaprenol + UMP (R12859, EC 2.7.8.33). Catalysed by UDP-GlcNAc:undecaprenyl-phosphate/decaprenyl-phosphate GlcNAc-1-phosphate transferase: wecA (E4343_01565), E4343_08120, wecA (E4343_15485).

Name of this pathway: Teichoic acid biosynthesis - Serratia quinivorans
KEGG pathway squ00552
Class: Metabolism > Glycan biosynthesis and metabolism

Teichoic acids (TAs) are a class of cell surface glycopolymers found in the cell wall of Gram-positive bacteria. They are anionic polymers consisting of glycerol phosphate (GroP) or ribitol phosphate (RboP) repeat units linked by phosphodiester bonds. There are two types of teichoic acids: wall teichoic acid (WTA), which is attached to peptidoglycan by a disaccharide linkage unit, and lipoteichoic acid (LTA), which is attached to the plasma membrane by the Glc-DAG anchor. The repat units of both WTA and LTA may further be modified by glycosyl residues and/or D-alanine esters, generating structural variations.
